EMBL GEMs Skermania piniformis NBRC 15059: Pentose phosphate pathway
Organism: Skermania piniformis NBRC 15059
10 reactions and 8 genes.
The model file names no subsystems; reactions are grouped by the subsystem or pathway that their identifiers have in BiGG, VMH, KEGG or MetaCyc, so a group may be only a fragment of its pathway.

1. Glucose 6-phosphate dehydrogenase (G6PDH2r), EC 1.1.1.49
   D-Glucose 6-phosphate + NADP+ ⇌ 6-phospho-D-glucono-1,5-lactone + H+ + NADPH  (cytosol)
   Genes: WP_066470115.1 or WP_083530276.1

2. 6-phosphogluconolactonase (PGL), EC 3.1.1.31
   6-phospho-D-glucono-1,5-lactone + H2O → 6-Phospho-D-gluconate + H+  (cytosol)
   Genes: WP_066469683.1

3. Phosphogluconate dehydrogenase (GND), EC 1.1.1.44
   6-Phospho-D-gluconate + NADP+ → CO2 + NADPH + D-Ribulose 5-phosphate  (cytosol)
   Genes: WP_066473609.1

4. Ribulose 5-phosphate 3-epimerase (RPE), EC 5.1.3.1
   D-Ribulose 5-phosphate ⇌ D-Xylulose 5-phosphate  (cytosol)
   Genes: WP_066468201.1

5. Transketolase (TKT1), EC 2.2.1.1
   Alpha-D-Ribose 5-phosphate + D-Xylulose 5-phosphate ⇌ Glyceraldehyde 3-phosphate + Sedoheptulose 7-phosphate  (cytosol)
   Genes: WP_066469689.1

6. Transaldolase (TALA), EC 2.2.1.2
   Glyceraldehyde 3-phosphate + Sedoheptulose 7-phosphate ⇌ D-Erythrose 4-phosphate + D-Fructose 6-phosphate  (cytosol)
   Genes: WP_066469686.1

7. Transketolase (TKT2), EC 2.2.1.1
   D-Erythrose 4-phosphate + D-Xylulose 5-phosphate ⇌ D-Fructose 6-phosphate + Glyceraldehyde 3-phosphate  (cytosol)
   Genes: WP_066469689.1

8. Ribose-5-phosphate isomerase (RPI), EC 5.3.1.6
   Alpha-D-Ribose 5-phosphate ⇌ D-Ribulose 5-phosphate  (cytosol)
   Genes: WP_066469142.1

9. Glucose 6 phosphate isomerase (G6PI), EC 5.3.1.9
   D-Glucose 6-phosphate ⇌ Beta D glucose 6 phosphate  (cytosol)

10. Beta-D-Glucose-6-phosphate NADP+ 1-oxoreductase (G6PBDH), EC 1.1.1.49
   NADP+ + Beta D glucose 6 phosphate → 6-phospho-D-glucono-1,5-lactone + H+ + NADPH  (cytosol)
   Genes: WP_083530276.1